EMBL GEMs Lactobacillus mixtipabuli IWT30: Membrane Metabolism
Organism: Lactobacillus mixtipabuli IWT30
9 reactions.
The model file names no subsystems; reactions are grouped by the subsystem or pathway that their identifiers have in BiGG, VMH, KEGG or MetaCyc, so a group may be only a fragment of its pathway.

1. FASm220
   3 H+ + (S)-Methylmalonyl-CoA + 2 NADPH + Arachidic acid => CO2 + CoA + H2O + 2 NADP+ + Methyl behenic acid  (cytosol)

2. FASm240
   3 H+ + (S)-Methylmalonyl-CoA + 2 NADPH + Methyl behenic acid => CO2 + CoA + H2O + 2 NADP+ + Dimethyl lignoceric acid  (cytosol)

3. FASm260
   3 H+ + (S)-Methylmalonyl-CoA + 2 NADPH + Dimethyl lignoceric acid => CO2 + CoA + H2O + 2 NADP+ + Tri-methyl hexacosanoate  (cytosol)

4. FASm280
   3 H+ + (S)-Methylmalonyl-CoA + 2 NADPH + Tri-methyl hexacosanoate => CO2 + CoA + H2O + 2 NADP+ + Tetra-methyl octacosanoate  (cytosol)

5. PDIMAS
   2 H+ + 2 Tetra-methyl octacosanoate + Phthiocerol A => 2 H2O + Phthiocerol dimycocerosate A (Mtb)  (cytosol)

6. PREPTHS
   14 H+ + 2 Malonyl-CoA + 2 (S)-Methylmalonyl-CoA + 10 NADPH + Eicosanoyl-ACP (n-C20:0) => 2 CO2 + 4 CoA + 5 H2O + 10 NADP+ + Phthiocerol precursor bound ACP  (cytosol)

7. PREPHACPH
   H2O + Phthiocerol precursor bound ACP => Acyl carrier protein + H+ + Phthiocerol precursor  (cytosol)

8. PHTHDLS
   H+ + Phthiocerol precursor => CO2 + Phthiodolone  (cytosol)

9. PHTHS
   S-Adenosyl-L-methionine + NADPH + Phthiodolone => S-Adenosyl-L-homocysteine + NADP+ + Phthiocerol A  (cytosol)